N-acetylneuraminate degradation in Cellulomonas biazotea

Class: Amino-sugar metabolism. Proteins placed by automatic annotation (unreviewed entries).

Sub-pathway: D-fructose 6-phosphate from N-acetylneuraminate
Step 5 of 5: glucosamine-6-phosphate deaminase (EC 3.5.99.6). Genes: nagB (CBZ_10770, A0A402DPL3)
  alpha-D-glucosamine 6-phosphate + H2O = beta-D-fructose 6-phosphate + NH4(+) [RHEA:12172]
